Carbohydrate-active enzymes of one genome, by CAZy family (locus or protein name [GenBank protein]).
Glycoside Hydrolases (GH) in 3 proteins; GlycosylTransferases (GT) in 23 proteins; Carbohydrate Esterases (CE) in 1 proteins; Carbohydrate-Binding Modules (CBM) in 1 proteins

GH23
  GR340_04470 [WFB00549.1]
GH23+CBM50
  GR340_03535 [WFA99480.1]
GH73
  GR340_08295 [WFB00331.1]
GT2
  GR340_06395 [WFA99979.1]
  GR340_06285 [WFA99958.1]
  GR340_06335 [WFA99968.1]
GT2+GT2
  GR340_06320 [WFA99965.1]
GT4
  GR340_06280 [WFA99957.1]
  GR340_07875 [WFB00250.1]
  GR340_06290 [WFA99959.1]
  GR340_06270 (PglA) [WFA99955.1]
  GR340_06325 [WFA99966.1]
GT8
  GR340_06330 [WFA99967.1]
GT9
  GR340_06310 (WaaC) [WFA99963.1]
  GR340_06400 (WaaF) [WFA99980.1]
GT11
  GR340_06365 [WFB00562.1]
GT19
  GR340_01505 [WFA99104.1]
GT25
  GR340_06405 [WFA99981.1]
GT28
  GR340_05800 (MurG) [WFA99873.1]
GT30
  GR340_03800 [WFA99528.1]
GT51
  GR340_01130 (PbpC) [WFA99030.1]
  GR340_02680 [WFA99318.1]
GT66
  GR340_06275 [WFA99956.1]
GT107+GT107
  GR340_07805 [WFB00237.1]
GT119
  GR340_03210 [WFA99415.1]
GTnc
  GR340_07305 (PseG) [WFB00145.1]
CE11
  GR340_08810 [WFB00426.1]

The entry described above is Campylobacter coli JZ_1_95.